# Glycerolipid metabolism - Trachymyrmex septentrionalis
KEGG pathway tsep00561
Organism: Trachymyrmex septentrionalis (Eukaryotes > Animals > Insects > Hymenoptera)
Projected from a reference pathway through KEGG orthologs, so not all of it need apply to this organism.
Only part of this genome's gene assignments is listed here.
Class: Metabolism > Lipid metabolism

## Triacylglycerol biosynthesis (module M00089, complete in this genome)
Step 1: sn-Glycerol 3-phosphate => 1-Acyl-sn-glycerol 3-phosphate. sn-Glycerol 3-phosphate + Acyl-CoA <=> 1-Acyl-sn-glycerol 3-phosphate + CoA (R00851, EC 2.3.1.15). Catalysed by glycerol-3-phosphate O-acyltransferase 1/2: mino (108753731).
Step 2: 1-Acyl-sn-glycerol 3-phosphate => Phosphatidate. Phosphatidate + CoA <=> 1-Acyl-sn-glycerol 3-phosphate + Acyl-CoA (R02241, EC 2.3.1.51). Catalysed by lysophosphatidate acyltransferase: Agpat1 (108751350); lysocardiolipin and lysophospholipid acyltransferase: 108750278; lysophospholipid acyltransferase 1/2: oys (108752073); lysophosphatidic acid acyltransferase / lysophosphatidylinositol acyltransferase: 108748642.
Step 3: Phosphatidate => 1,2-Diacyl-sn-glycerol. Phosphatidate + H2O <=> 1,2-Diacyl-sn-glycerol + Orthophosphate (R02239, EC 3.1.3.4). Catalysed by phosphatidate phosphatase LPIN: Lpin (108754543); diacylglycerol diphosphate phosphatase / phosphatidate phosphatase: 108748292.
Step 4: 1,2-Diacyl-sn-glycerol => Triacylglycerol. Triacylglycerol + CoA <=> 1,2-Diacyl-sn-glycerol + Acyl-CoA (R02251, EC 2.3.1.20). Catalysed by diacylglycerol O-acyltransferase 1: mdy (108751140).

## Acylglycerol degradation (module M00098, complete in this genome)
Step 1: Triacylglycerol => 1,2-Diacyl-sn-glycerol. Triacylglycerol + H2O <=> 1,2-Diacyl-sn-glycerol + Fatty acid (R02250, EC 3.1.1.3). Catalysed by pancreatic triacylglycerol lipase: 108756440; patatin-like phospholipase domain-containing protein 2: bmm (108746768).
Step 2: 1,2-Diacyl-sn-glycerol => 1-Acylglycerol. 1,2-Diacyl-sn-glycerol + H2O <=> 1-Acylglycerol + Fatty acid (R02687, EC 3.1.1.3). Catalysed by pancreatic triacylglycerol lipase: 108756440; patatin-like phospholipase domain-containing protein 2: bmm.
Step 3: 1-Acylglycerol => Glycerol. 1-Acylglycerol + H2O <=> Glycerol + Fatty acid (R01351, EC 3.1.1.23). Catalysed by abhydrolase domain-containing protein 16A: 108751039.

## Further reactions
  1-Acylglycerol => 1-Acyl-sn-glycerol 3-phosphate. ATP + 1-Acylglycerol <=> ADP + 1-Acyl-sn-glycerol 3-phosphate (R02757, EC 2.7.1.94). Catalysed by acylglycerol kinase: Mulk (108747366).
  1-Acylglycerol => 1,2-Diacyl-sn-glycerol. Acyl-CoA + 1-Acylglycerol <=> CoA + 1,2-Diacyl-sn-glycerol (R03755, EC 2.3.1.22). Catalysed by 2-acylglycerol O-acyltransferase 2: 108756799; DGAT1/2-independent enzyme synthesizing storage lipids: 108748484.
  1-Acylglycerol => 1,2-Diacyl-sn-glycerol. 2,3-Dehydroacyl-CoA + 1-Acylglycerol <=> CoA + 1,2-Diacyl-sn-glycerol (R03756, EC 2.3.1.22). Catalysed by 2-acylglycerol O-acyltransferase 2: 108756799; DGAT1/2-independent enzyme synthesizing storage lipids: 108748484.
  Glycerone => Glycerone phosphate. ATP + Glycerone <=> ADP + Glycerone phosphate (R01011, EC 2.7.1.29). Catalysed by triose/dihydroxyacetone kinase / FAD-AMP lyase (cyclizing): 108756129.
  Glycerol <=> D-Glyceraldehyde. Glycerol + NAD+ <=> D-Glyceraldehyde + NADH + H+ (R01036, EC 1.1.1.21). Catalysed by aldehyde reductase: 108756584.
  D-Glyceraldehyde <=> D-Glycerate. D-Glyceraldehyde + NAD+ + H2O <=> D-Glycerate + NADH + H+ (R01752, EC 1.2.1.3). Catalysed by aldehyde dehydrogenase family 7 member A1: Aldh7A1 (108748692).
  D-Glycerate => 2-Phospho-D-glycerate. D-Glycerate + ATP <=> 2-Phospho-D-glycerate + ADP (R08572, EC 2.7.1.165). Catalysed by glycerate 2-kinase: 108751105.
  Glycerol <=> D-Glyceraldehyde. Glycerol + NADP+ <=> D-Glyceraldehyde + NADPH + H+ (R01041, EC 1.1.1.21). Catalysed by aldehyde reductase: 108756584.

## Modules complete in this genome
  Acylglycerol degradation (M00098)
  Triacylglycerol biosynthesis (M00089)
